AMP biosynthesis via salvage pathway in Pseudooceanicola atlanticus

Class: Purine metabolism. Proteins placed by automatic annotation (unreviewed entries).

Sub-pathway: AMP from ADP
Step 1 of 1: adenylate kinase (EC 2.7.4.3). Genes: adk (ATO9_17840, A0A0A0EAJ0), adk (ATO9_02870, A0A0A0EJY5)
  AMP + ATP = 2 ADP [RHEA:12973]

Sub-pathway: AMP from adenine
Step 1 of 1: adenine phosphoribosyltransferase (EC 2.4.2.7). Genes: apt (ATO9_05050, A0A0A0EGA2)
  AMP + diphosphate = 5-phospho-alpha-D-ribose 1-diphosphate + adenine [RHEA:16609]
